FAD biosynthesis in Marinococcus halophilus

Class: Cofactor biosynthesis. Proteins placed by automatic annotation (unreviewed entries).

Sub-pathway: FAD from FMN
Step 1 of 1: FAD synthase (EC 2.7.7.2); riboflavin kinase (EC 2.7.1.26). Genes: ribC (MHA01_03420, A0A510Y4G8)
  FMN + ATP + H(+) = FAD + diphosphate [RHEA:17237]
  riboflavin + ATP = FMN + ADP + H(+) [RHEA:14357]
